L-tryptophan degradation via kynurenine pathway in Saccharomyces cerevisiae RM11-1a

Class: Amino-acid degradation. Proteins placed by automatic annotation (unreviewed entries).

Sub-pathway: L-kynurenine from L-tryptophan
Step 2 of 2: arylformamidase (EC 3.5.1.9). Genes: BNA7 (SCRG_00107, B3LFM9)
  N-formyl-L-kynurenine + H2O = L-kynurenine + formate + H(+) [RHEA:13009]
